Pathway: Selenocompound metabolism - Xylanimonas protaetiae
KEGG pathway xya00450
Organism: Xylanimonas protaetiae (Prokaryotes > Bacteria > Actinomycetota > Xylanimonas)
Genes are placed on KEGG's reference pathway by orthology. The organism may not use every step.
Class: Metabolism > Metabolism of other amino acids

Reactions
- L-Selenocysteine => L-Alanine + Hydrogen selenide. L-Selenocysteine + Reduced acceptor <=> Hydrogen selenide + L-Alanine + Acceptor (R03599, EC 4.4.1.16). Catalysed by cysteine desulfurase / selenocysteine lyase: sufS (ET471_12335).
- Selenate => Adenylyl selenate. ATP + Selenate <=> Diphosphate + Adenylyl selenate (R04929, EC 2.7.7.4). Catalysed by sulfate adenylyltransferase subunit 1: ET471_09050; sulfate adenylyltransferase subunit 2: cysD (ET471_09055).
- L-Selenocysteine => L-Selenocystathionine. O-Phosphorylhomoserine + L-Selenocysteine <=> L-Selenocystathionine + Orthophosphate (R04944, EC 2.5.1.48). Catalysed by cystathionine gamma-synthase: ET471_02000, ET471_17335.
- L-Selenocystathionine => Selenohomocysteine. L-Selenocystathionine + H2O <=> Selenohomocysteine + Ammonia + Pyruvate (R04941, EC 4.4.1.13). Catalysed by cysteine-S-conjugate beta-lyase: ET471_08950.
- Selenohomocysteine => L-Selenomethionine. Selenohomocysteine + 5-Methyltetrahydropteroyltri-L-glutamate <=> L-Selenomethionine + Tetrahydropteroyltri-L-glutamate (R09365, EC 2.1.1.13, 2.1.1.14). Catalysed by 5-methyltetrahydrofolate--homocysteine methyltransferase: metH (ET471_15485); 5-methyltetrahydropteroyltriglutamate--homocysteine methyltransferase: metE (ET471_13865).
- L-Selenomethionine => Selenomethionyl-tRNA(Met). ATP + L-Selenomethionine + tRNA(Met) <=> AMP + Diphosphate + Selenomethionyl-tRNA(Met) (R04773, EC 6.1.1.10). Catalysed by methionyl-tRNA synthetase: ET471_14255.
- L-Selenocysteine => L-Selenocystathionine. O-Succinyl-L-homoserine + L-Selenocysteine <=> L-Selenocystathionine + Succinate (R04946, EC 2.5.1.48). Catalysed by cystathionine gamma-synthase: ET471_02000, ET471_17335.
- Selenite => Hydrogen selenide. Hydrogen selenide + 3 NADP+ + 3 H2O <=> Selenite + 3 NADPH + 5 H+ (R03596, EC 1.8.1.9). Catalysed by thioredoxin reductase (NADPH): trxB (ET471_05240).
- Methylselenic acid => Methaneselenol. 2 NADPH + 2 H+ + Methylselenic acid <=> 2 NADP+ + 2 H2O + Methaneselenol (R09372, EC 1.8.1.9). Catalysed by thioredoxin reductase (NADPH): trxB.
